Regulon: evm.TU.supercontig_66.26 targets
Species: Carica papaya
Database: PlantRegMap
Method: promoter motif matches that lie in conserved elements or pass the FunTFBS conservation filter

Targets with a functional binding site (FunTFBS) (30):
evm.TU.supercontig_10.124 evm.TU.supercontig_11.42 evm.TU.supercontig_119.52 evm.TU.supercontig_119.55 evm.TU.supercontig_12.252 evm.TU.supercontig_1312.1 evm.TU.supercontig_132.21 evm.TU.supercontig_16.199 evm.TU.supercontig_171.34 evm.TU.supercontig_1938.1 evm.TU.supercontig_20.92 evm.TU.supercontig_23.10 evm.TU.supercontig_25.57 evm.TU.supercontig_3.503 evm.TU.supercontig_48.3 evm.TU.supercontig_49.160 evm.TU.supercontig_49.71 evm.TU.supercontig_52.101 evm.TU.supercontig_57.21 evm.TU.supercontig_59.6 evm.TU.supercontig_597.1 evm.TU.supercontig_6.107 evm.TU.supercontig_6.108 evm.TU.supercontig_60.75 evm.TU.supercontig_604.3
evm.TU.supercontig_64.95 evm.TU.supercontig_80.113 evm.TU.supercontig_85.114 evm.TU.supercontig_95.79 evm.TU.supercontig_96.63

Targets with a motif in a conserved element (104):
evm.TU.supercontig_4.200 evm.TU.supercontig_59.94 evm.TU.supercontig_27.157 evm.TU.supercontig_114.61 evm.TU.supercontig_58.33 evm.TU.supercontig_30.119 evm.TU.supercontig_13.296 evm.TU.supercontig_677.4 evm.TU.supercontig_136.60 evm.TU.supercontig_34.142 evm.TU.supercontig_129.33 evm.TU.supercontig_109.32 evm.TU.supercontig_55.47 evm.TU.supercontig_51.117 evm.TU.supercontig_2693.1 evm.TU.supercontig_72.23 evm.TU.contig_25033 gevm.TU.contig_30480.1 evm.TU.supercontig_32.130 evm.TU.supercontig_111.44 evm.TU.supercontig_5.234 evm.TU.supercontig_50.24 evm.TU.supercontig_5.5 evm.TU.supercontig_4.143 evm.TU.supercontig_246.3
evm.TU.supercontig_5.190 evm.TU.supercontig_58.131 evm.TU.supercontig_10.77 evm.TU.supercontig_136.48 evm.TU.supercontig_327.9 evm.TU.supercontig_55.105 evm.TU.supercontig_94.60 evm.TU.supercontig_36.91 evm.TU.supercontig_8.292 evm.TU.supercontig_131.22 evm.TU.supercontig_44.26 gevm.TU.contig_30279.2 evm.TU.supercontig_36.160 evm.TU.supercontig_28.6 evm.TU.supercontig_3.42 evm.TU.supercontig_70.6 evm.TU.supercontig_215.12 evm.TU.supercontig_19.4 evm.TU.supercontig_1348.1 evm.TU.supercontig_175.20 evm.TU.supercontig_17.104 evm.TU.supercontig_50.23 evm.TU.supercontig_56.5 evm.TU.supercontig_18.176 evm.TU.supercontig_8.88
evm.TU.supercontig_12.233 evm.TU.supercontig_0.23 evm.TU.supercontig_187.18 evm.TU.supercontig_62.51 evm.TU.supercontig_70.1 evm.TU.supercontig_70.54 evm.TU.supercontig_9.335 evm.TU.supercontig_56.86 evm.TU.supercontig_118.8 evm.TU.supercontig_13.181 evm.TU.supercontig_14.9 evm.TU.supercontig_1.222 evm.TU.supercontig_3.97 evm.TU.supercontig_64.135 evm.TU.supercontig_656.1 evm.TU.supercontig_11.23 evm.TU.supercontig_19.161 evm.TU.supercontig_83.31 evm.TU.supercontig_126.36 evm.TU.supercontig_6.101 evm.TU.supercontig_112.47 evm.TU.supercontig_107.82 evm.TU.supercontig_39.50 evm.TU.supercontig_10.265 evm.TU.supercontig_170.36
evm.TU.supercontig_200.24 evm.TU.supercontig_448.1 evm.TU.supercontig_836.3 evm.TU.supercontig_89.21 evm.TU.supercontig_2207.1 evm.TU.supercontig_130.35 evm.TU.supercontig_16.3 evm.TU.supercontig_55.125 evm.TU.supercontig_157.46 gevm.TU.contig_28380.2 evm.TU.supercontig_222.22 evm.TU.supercontig_19.56 evm.TU.supercontig_27.254 evm.TU.supercontig_3.345 evm.TU.supercontig_1731.1 evm.TU.supercontig_30.80 evm.TU.supercontig_171.10 evm.TU.supercontig_130.53 evm.TU.supercontig_4.106 evm.TU.supercontig_64.91 evm.TU.supercontig_108.59 evm.TU.supercontig_6.321 evm.TU.supercontig_12.108 evm.TU.supercontig_204.1 evm.TU.supercontig_292.1
evm.TU.supercontig_19.272 evm.TU.supercontig_51.160 evm.TU.supercontig_111.16 evm.TU.supercontig_768.1
